AGORA2 Megamonas hypermegale ART12 1: Vitamin B12 metabolism
Organism: Megamonas hypermegale ART12 1
29 reactions and 35 genes.
Reactions are grouped by the subsystem they have in other AGORA2 strains.

1. Cobinamide adenyltransferase, EC 2.5.1.17
   ATP + Cobinamide + H+ <=> Adenosyl cobinamide + triphosphate(5-)  (cytoplasm)
   Genes: 657316.3.peg.1442 or 657316.3.peg.194 or 657316.3.peg.2662

2. Adenosyl cobinamide kinase, EC 2.7.1.156
   Adenosyl cobinamide + ATP => Adenosyl cobinamide phosphate + ADP + H+  (cytoplasm)
   Genes: 657316.3.peg.2004

3. Adenosyl cobinamide phosphate guanyltransferase, EC 2.7.1.156
   Adenosyl cobinamide phosphate + GTP + H+ => Adenosine-GDP-cobinamide + Diphosphate  (cytoplasm)
   Genes: 657316.3.2004_35.peg

4. Adenosylcobalamin 5-phosphate synthase, EC 3.1.3.73
   Adenosine-GDP-cobinamide + N1-(alpha-D-ribosyl)-5,6-dimethylbenzimidazole => Adenosylcobalamin + GMP + H+  (cytoplasm)
   Genes: 657316.3.2005_37.peg

5. cob(I)alamin adenosyltransferase, EC 2.5.1.17
   ATP + Cob(I)alamin + H+ <=> Adenosylcobalamin + triphosphate(5-)  (cytoplasm)
   Genes: 657316.3.peg.1442 or 657316.3.peg.194 or 657316.3.peg.2662

6. Adenosyl cobinamide kinase (GTP), EC 2.7.1.156
   Adenosyl cobinamide + GTP => Adenosyl cobinamide phosphate + GDP + H+  (cytoplasm)
   Genes: 657316.3.peg.2004

7. precorrin-3B C17-methyltransferase, EC 2.1.1.131
   S-Adenosyl-L-methionine + cobalt-precorrin 3 => S-Adenosyl-L-homocysteine + cobalt-precorrin 4  (cytoplasm)
   Genes: 657316.3.2060_9.peg or 657316.3.2061_9.peg

8. precorrin-5 C1-methyltransferase, EC 2.1.1.-
   S-Adenosyl-L-methionine + cobalt-precorrin 5 + H2O => Acetaldehyde + S-Adenosyl-L-homocysteine + cobalt-precorrin 6 + H+  (cytoplasm)
   Genes: 657316.3.peg.2066

9. precorrin-6A reductase, EC 1.3.1.54
   cobalt-precorrin 6 + H+ + NADPH => cobalt-dihydro-precorrin 6 + NADP+  (cytoplasm)
   Genes: 657316.3.2059_15.peg

10. precorrin-6Y C5,15-methyltransferase (decarboxylating), EC 2.1.1.132
   2 S-Adenosyl-L-methionine + cobalt-dihydro-precorrin 6 => 2 S-Adenosyl-L-homocysteine + CO2 + cobalt-precorrin 8 + H+  (cytoplasm)
   Genes: 657316.3.2065_21.peg

11. precorrin-8X methylmutase, EC 5.4.1.2
   cobalt-precorrin 8 <=> Cobyrinate  (cytoplasm)
   Genes: 657316.3.2058_24.peg

12. Cob(II)yrinate a,c-diamide synthase (glutamine-hydrolysing), EC 6.3.1.-
   2 ATP + Cobyrinate + 2 L-glutamine + H2O => 2 ADP + Cob(II)yrinate a,c diamide + 2 L-glutamate + H+ + Diphosphate  (cytoplasm)
   Genes: 657316.3.2057_27.peg

13. cob(II)yrinic acid a,c-diamide reductase, EC 1.16.8.1
   2 Cob(II)yrinate a,c diamide + NADH => 2 Cob(I)yrinate a,c diamide + H+ + NAD+  (cytoplasm)
   Genes: 657316.3.peg.2057

14. cob(I)yrinic acid a,c-diamide adenosyltransferase, EC 2.5.1.17
   ATP + Cob(I)yrinate a,c diamide + H+ => Adenosyl cobyrinate diamide + triphosphate(5-)  (cytoplasm)
   Genes: 657316.3.1442_31.peg or 657316.3.194_29.peg or 657316.3.2662_29.peg

15. adenosylcobyric acid synthase (glutamine-hydrolysing), EC 6.3.5.10
   Adenosyl cobyrinate diamide + 4 ATP + 4 L-glutamine + 4 H2O => adenosyl-cobyric acid + 4 ADP + 4 L-glutamate + 4 H+ + 4 phosphate  (cytoplasm)
   Genes: 657316.3.2056.peg

16. adenosylcobinamide-phosphate synthase, EC 6.3.1.10
   adenosyl-cobyric acid + D-1-Aminopropan-2-ol O-phosphate + ATP => Adenosyl cobinamide phosphate + ADP + H+ + phosphate  (cytoplasm)
   Genes: 657316.3.193_33.peg

17. Precorrin-5 C1-methyltransferase, step 2
   S-Adenosyl-L-methionine + Cobalt-precorrin-5b => S-Adenosyl-L-homocysteine + cobalt-precorrin 6  (cytoplasm)
   Genes: 657316.3.2066_13.peg

18. L threonine kinase, EC 2.7.1.177
   ATP + L-threonine => ADP + H+ + L-Threonine O-3-phosphate  (cytoplasm)
   Genes: 657316.3.peg.1413 and 657316.3.peg.1414

19. threonine-phosphate decarboxylase, EC 4.1.1.81
   H+ + L-Threonine O-3-phosphate => D-1-Aminopropan-2-ol O-phosphate + CO2  (cytoplasm)
   Genes: 657316.3.1412.peg

20. precorrin-3B C17-methyltransferase, EC 2.1.1.131
   S-Adenosyl-L-methionine + Precorrin 3B => S-Adenosyl-L-homocysteine + 3 H+ + Precorrin 4  (cytoplasm)
   Genes: 657316.3.2060_9.peg or 657316.3.2061_9.peg

21. precorrin-4 C11-methyltransferase, EC 2.1.1.133
   S-Adenosyl-L-methionine + Precorrin 4 => S-Adenosyl-L-homocysteine + H+ + Precorrin 5  (cytoplasm)
   Genes: 657316.3.2062.peg or 657316.3.2063.peg

22. precorrin-6A reductase, EC 1.3.1.54
   H+ + NADPH + Precorrin 6A => NADP+ + Precorrin 6B  (cytoplasm)
   Genes: 657316.3.2059_15.peg

23. precorrin-6Y C5,15-methyltransferase (decarboxylating), EC 2.1.1.132
   2 S-Adenosyl-L-methionine + Precorrin 6B => 2 S-Adenosyl-L-homocysteine + CO2 + 2 H+ + Precorrin 8  (cytoplasm)
   Genes: 657316.3.2064_17.peg

24. precorrin-8X methylmutase, EC 5.4.1.2
   H+ + Precorrin 8 => Hydrogenobyrinate  (cytoplasm)
   Genes: 657316.3.2058_24.peg

25. Hydrogenobyrinate  <=> Hydrogenobyrinate a,c diamide, EC 6.3.5.9, 6.3.5.11
   2 ATP + 2 L-glutamine + H2O + Hydrogenobyrinate => 2 ADP + 2 L-glutamate + H+ + Hydrogenobyrinate a,c diamide + Diphosphate  (cytoplasm)
   Genes: 657316.3.2057_27.peg

26. uroporphyrinogen methyltransferase, EC 2.1.1.107
   2 S-Adenosyl-L-methionine + Uroporphyrinogen III => 2 S-Adenosyl-L-homocysteine + dihydrosirohydrochlorin + H+  (cytoplasm)
   Genes: 657316.3.peg.644 and 657316.3.peg.645 and 657316.3.peg.646

27. precorrin-2 C20-methyltransferase, EC 2.1.1.130
   S-Adenosyl-L-methionine + dihydrosirohydrochlorin => S-Adenosyl-L-homocysteine + H+ + Precorrin 3 A  (cytoplasm)
   Genes: 657316.3.200.peg or 657316.3.201.peg

28. sirohydrochlorin dehydrogenase (NAD), EC 1.3.1.76, 2.1.1.107
   dihydrosirohydrochlorin + NAD+ => H+ + NADH + sirohydrochlorin  (cytoplasm)
   Genes: 657316.3.644_2.peg or 657316.3.645_2.peg or 657316.3.646_2.peg

29. sirohydrochlorin cobaltochelatase, irreversible, EC 4.99.1.3
   Co2+ + sirohydrochlorin => cobalt-precorrin 2 + H+  (cytoplasm)
   Genes: 657316.3.202_3.peg